Threonine and Lysine Metabolism in Neisseria arctica KH1503
Subsystem of EMBL GEMs Neisseria arctica KH1503, a genome-scale metabolic model of Neisseria arctica KH1503. It holds 12 reactions and 14 genes.
The model file names no subsystems; reactions are grouped by the subsystem or pathway that their identifiers have in BiGG, VMH, KEGG or MetaCyc, so a group may be only a fragment of its pathway.

1. Aspartate-semialdehyde dehydrogenase (ASAD), EC 1.2.1.11
   L-Aspartate 4-semialdehyde + NADP+ + Phosphate <=> 4-Phospho-L-aspartate + H+ + NADPH  (cytosol)
   Genes: WP_047760938.1

2. Aspartate kinase (ASPK), EC 2.7.2.4
   L-Aspartate + ATP <=> 4-Phospho-L-aspartate + ADP  (cytosol)
   Genes: WP_047761435.1

3. L-allo-threonine dehydrogenase (ATHRDHr), EC 1.1.1.381
   L-Allo-threonine + NADP+ <=> L-2-Amino-3-oxobutanoate + H+ + NADPH  (cytosol)
   Genes: WP_047760739.1

4. Dihydrodipicolinate synthase (DHDPS)
   L-Aspartate 4-semialdehyde + Pyruvate => 2,3-Dihydrodipicolinate + H+ + 2 H2O  (cytosol)
   Genes: WP_047760395.1

5. Dihydrodipicolinate reductase (NADPH) (DHDPRy), EC 1.3.1.26
   2,3-Dihydrodipicolinate + H+ + NADPH => NADP+ + 2,3,4,5-Tetrahydrodipicolinate  (cytosol)
   Genes: WP_047761735.1

6. Tetrahydrodipicolinate succinylase (THDPS), EC 2.3.1.117
   H2O + Succinyl-CoA + 2,3,4,5-Tetrahydrodipicolinate => CoA + N-Succinyl-2-L-amino-6-oxoheptanedioate  (cytosol)
   Genes: WP_047760104.1 or WP_047761732.1

7. Succinyldiaminopimelate transaminase (SDPTA), EC 2.6.1.17
   2-Oxoglutarate + N-Succinyl-LL-2,6-diaminoheptanedioate <=> L-Glutamate + N-Succinyl-2-L-amino-6-oxoheptanedioate  (cytosol)
   Genes: WP_047760723.1 or WP_047761554.1

8. Homoserine kinase (HSK), EC 2.7.1.39
   ATP + L-Homoserine => ADP + H+ + O-Phospho-L-homoserine  (cytosol)
   Genes: WP_047761881.1

9. Threonine synthase (THRS), EC 4.2.3.1
   H2O + O-Phospho-L-homoserine => Phosphate + L-Threonine  (cytosol)
   Genes: WP_047760363.1

10. Succinyl-diaminopimelate desuccinylase (SDPDS), EC 3.5.1.18
   H2O + N-Succinyl-LL-2,6-diaminoheptanedioate => LL-2,6-Diaminoheptanedioate + Succinate  (cytosol)
   Genes: WP_047760325.1

11. Diaminopimelate epimerase (DAPE), EC 5.1.1.7
   LL-2,6-Diaminoheptanedioate <=> Meso-2,6-Diaminoheptanedioate  (cytosol)
   Genes: WP_047760299.1

12. Diaminopimelate decarboxylase (DAPDC), EC 4.1.1.20
   Meso-2,6-Diaminoheptanedioate + H+ => CO2 + L-Lysine  (cytosol)
   Genes: WP_047761596.1

Genes: WP_047760938.1, WP_047761435.1, WP_047760739.1, WP_047761596.1, WP_047760299.1, WP_047761735.1, WP_047760395.1, WP_047761881.1, WP_047760325.1, WP_047760723.1, WP_047761554.1, WP_047760104.1, WP_047761732.1, WP_047760363.1